# Pantothenate and CoA biosynthesis - Mycolicibacterium hassiacum
KEGG pathway mhas00770
Organism: Mycolicibacterium hassiacum (Prokaryotes > Bacteria > Actinomycetota > Mycolicibacterium)
The steps and any description are KEGG's general ones. This genome's genes are matched to them by orthology.
Class: Metabolism > Metabolism of cofactors and vitamins

[Pantothenate biosynthesis, valine/L-aspartate => pantothenate (module M00119, complete in this genome)]
(1) L-Valine <=> 3-Methyl-2-oxobutanoic acid. L-Valine + 2-Oxoglutarate <=> 3-Methyl-2-oxobutanoic acid + L-Glutamate (R01214, EC 2.6.1.42). Catalysed by branched-chain amino acid aminotransferase: ilvE (MHAS_01498).
(2) 3-Methyl-2-oxobutanoic acid => 2-Dehydropantoate. 5,10-Methylenetetrahydrofolate + 3-Methyl-2-oxobutanoic acid + H2O <=> Tetrahydrofolate + 2-Dehydropantoate (R01226, EC 2.1.2.11). Catalysed by 3-methyl-2-oxobutanoate hydroxymethyltransferase: panB (MHAS_01476).
(3) 2-Dehydropantoate <=> (R)-Pantoate. (R)-Pantoate + NADP+ <=> 2-Dehydropantoate + NADPH + H+ (R02472, EC 1.1.1.169). Catalysed by 2-dehydropantoate 2-reductase: MHAS_02231.
(4) New starting compound: L-Aspartate => beta-Alanine. L-Aspartate <=> beta-Alanine + CO2 (R00489, EC 4.1.1.11). Catalysed by aspartate 1-decarboxylase: panD (MHAS_03819).
(5) (R)-Pantoate + beta-Alanine => Pantothenate. ATP + (R)-Pantoate + beta-Alanine <=> AMP + Diphosphate + Pantothenate (R02473, EC 6.3.2.1). Catalysed by pantoate--beta-alanine ligase: panC (MHAS_03820).

[Coenzyme A biosynthesis, pantothenate => CoA (module M00120, complete in this genome)]
(1) Pantothenate => D-4'-Phosphopantothenate. ATP + Pantothenate <=> ADP + D-4'-Phosphopantothenate (R03018, EC 2.7.1.33). Catalysed by type I pantothenate kinase: coaA (MHAS_03230); type III pantothenate kinase: coaX (MHAS_03818).
(2) D-4'-Phosphopantothenate => (R)-4'-Phosphopantothenoyl-L-cysteine. CTP + D-4'-Phosphopantothenate + L-Cysteine <=> CMP + Diphosphate + (R)-4'-Phosphopantothenoyl-L-cysteine (R04231, EC 6.3.2.5). Catalysed by phosphopantothenoylcysteine decarboxylase / phosphopantothenate---cysteine ligase: coaBC (MHAS_02182).
(3) (R)-4'-Phosphopantothenoyl-L-cysteine => Pantetheine 4'-phosphate. (R)-4'-Phosphopantothenoyl-L-cysteine <=> Pantetheine 4'-phosphate + CO2 (R03269, EC 4.1.1.36). Catalysed by phosphopantothenoylcysteine decarboxylase / phosphopantothenate---cysteine ligase: coaBC.
(4) Pantetheine 4'-phosphate <=> Dephospho-CoA. ATP + Pantetheine 4'-phosphate <=> Diphosphate + Dephospho-CoA (R03035, EC 2.7.7.3). Catalysed by pantetheine-phosphate adenylyltransferase: coaD (MHAS_00973).
(5) Dephospho-CoA => CoA. ATP + Dephospho-CoA <=> ADP + CoA (R00130, EC 2.7.1.24). Catalysed by dephospho-CoA kinase: coaE (MHAS_01669).

[Further reactions]
* 3-Aminopropanal => beta-Alanine. 3-Aminopropanal + NAD+ + H2O <=> beta-Alanine + NADH + H+ (R00904, EC 1.2.1.3). Catalysed by aldehyde dehydrogenase (NAD+): geoB_1 (MHAS_00657), aldA_1 (MHAS_00723), MHAS_00765, MHAS_01019, ald_1 (MHAS_01051), ald_3 (MHAS_02468), ald_4 (MHAS_02529), geoB_3 (MHAS_03009), aldA_2 (MHAS_03015), betB (MHAS_03050), ald_5 (MHAS_03062), geoB_4 (MHAS_03122), ald_6 (MHAS_03168), ald_7 (MHAS_03431), MHAS_03643, geoB_5 (MHAS_04074), calB_2 (MHAS_04151), geoB_6 (MHAS_04563), MHAS_04974.
* Pantetheine 4'-phosphate <=> Dephospho-CoA. Dephospho-CoA + H2O <=> Pantetheine 4'-phosphate + AMP (R03036, EC 3.6.1.9). Catalysed by nucleoside triphosphate diphosphatase: mazG (MHAS_03293).
* CoA + Apo-[acyl-carrier protein] => Acyl-carrier protein + Adenosine 3',5'-bisphosphate. CoA + Apo-[acyl-carrier protein] <=> Adenosine 3',5'-bisphosphate + Acyl-carrier protein (R01625, EC 2.7.8.7). Catalysed by holo-[acyl-carrier protein] synthase: acpS (MHAS_01084); enterobactin synthetase component D / holo-[acyl-carrier protein] synthase: npt (MHAS_02414).
* Acyl-carrier protein => Pantetheine 4'-phosphate + Apo-[acyl-carrier protein]. Acyl-carrier protein + H2O <=> Pantetheine 4'-phosphate + Apo-[acyl-carrier protein] (R01623, EC 3.1.4.14). Catalysed by [acyl-carrier-protein] phosphodiesterase: MHAS_02415.
* Pyruvate => (S)-2-Acetolactate. (S)-2-Acetolactate + CO2 <=> 2 Pyruvate (R00226, EC 2.2.1.6). Catalysed by acetolactate synthase I/II/III large subunit: ilvI (MHAS_00265), ilvB1 (MHAS_00938), oxc (MHAS_03432); acetolactate synthase I/III small subunit: ilvH (MHAS_00939).
* (S)-2-Acetolactate => (R)-2,3-Dihydroxy-3-methylbutanoate. (R)-2,3-Dihydroxy-3-methylbutanoate + NADP+ <=> (S)-2-Acetolactate + NADPH + H+ (R04439, EC 1.1.1.86). Catalysed by ketol-acid reductoisomerase: ilvC (MHAS_00940).
* (R)-2,3-Dihydroxy-3-methylbutanoate => 3-Methyl-2-oxobutanoic acid. (R)-2,3-Dihydroxy-3-methylbutanoate <=> 3-Methyl-2-oxobutanoic acid + H2O (R04441, EC 4.2.1.9). Catalysed by dihydroxy-acid dehydratase: ilvD (MHAS_04083).
* Pantetheine => Pantetheine 4'-phosphate. ATP + Pantetheine <=> ADP + Pantetheine 4'-phosphate (R02971, EC 2.7.1.33). Catalysed by type I pantothenate kinase: coaA; type III pantothenate kinase: coaX.
* N-((R)-Pantothenoyl)-L-cysteine => (R)-4'-Phosphopantothenoyl-L-cysteine. ATP + N-((R)-Pantothenoyl)-L-cysteine <=> ADP + (R)-4'-Phosphopantothenoyl-L-cysteine (R04391, EC 2.7.1.33). Catalysed by type I pantothenate kinase: coaA; type III pantothenate kinase: coaX.

[Modules complete in this genome]
* Valine/isoleucine biosynthesis, pyruvate => valine / 2-oxobutanoate => isoleucine (M00019)
* Pantothenate biosynthesis, valine/L-aspartate => pantothenate (M00119)
* Coenzyme A biosynthesis, pantothenate => CoA (M00120)
